Sphingolipid metabolism in Paramuricea clavata

Class: Lipid metabolism. Proteins placed by automatic annotation (unreviewed entries).

Member. Genes: PACLA_8A077714 (A0A6S7FQM5)
  UDP-alpha-D-xylose + an N-acylsphing-4-enine = a beta-D-xylosyl-(1<->1')-N-acylsphing-4-enine + UDP + H(+) [RHEA:70243]
  N-(9Z-octadecenoyl)-sphing-4-enine + UDP-alpha-D-xylose = beta-D-xylosyl-(1<->1')-N-(9Z-octadecenoyl)-sphing-4-enine + UDP + H(+) [RHEA:70247]
Other members. Genes: PACLA_8A084168 (A0A6S7IAY7), PACLA_8A070792 (A0A6S7J0B3), PACLA_8A006353 (A0A6S7J1J5), PACLA_8A071423 (A0A7D9DF21)
